Pyridoxal 5'-phosphate biosynthesis in Coleophoma cylindrospora

Class: Cofactor biosynthesis. Proteins placed by automatic annotation (unreviewed entries).

Member: pyridoxal 5'-phosphate synthase (glutamine hydrolyzing) (EC 4.3.3.6). Genes: BP6252_01450 (A0A3D8SUG7)
  aldehydo-D-ribose 5-phosphate + D-glyceraldehyde 3-phosphate + L-glutamine = pyridoxal 5'-phosphate + L-glutamate + phosphate + 3 H2O + H(+) [RHEA:31507]
